Solute transport > carrier-mediated transport > MFS superfamily > anion transporter (NRT1/PTR)
Cucumis sativus, MapMan bin assignment (MapMan store resource 536)

Identifier: 24.2.2.9
Parent bin: Solute transport > carrier-mediated transport > MFS superfamily

Genes assigned to this bin (57):
csav3_1g002110, csav3_1g002120, csav3_1g002140, csav3_1g007960, csav3_1g007970, csav3_1g016940, csav3_1g024440, csav3_1g030010, csav3_1g033540, csav3_1g033560, csav3_1g033600, csav3_1g042330, csav3_2g002800, csav3_2g007400, csav3_2g012580, csav3_2g028250, csav3_2g030930, csav3_2g030950, csav3_2g030960, csav3_2g034610, csav3_3g001980, csav3_3g002970, csav3_3g006650, csav3_3g010210, csav3_3g011820,
csav3_3g011830, csav3_3g011840, csav3_3g011850, csav3_3g028210, csav3_3g034140, csav3_3g034470, csav3_3g039930, csav3_3g042000, csav3_3g049430, csav3_4g002150, csav3_4g025480, csav3_4g025540, csav3_5g004050, csav3_5g004770, csav3_5g004800, csav3_5g004810, csav3_5g010820, csav3_5g017330, csav3_5g017340, csav3_5g032220, csav3_5g032350, csav3_5g036750, csav3_5g039430, csav3_5g040490, csav3_5g040500,
csav3_5g040510, csav3_6g003430, csav3_6g006280, csav3_6g016410, csav3_6g036160, csav3_6g051180, csav3_7g033440
